Phytohormone action > cytokinin > perception and signal transduction > B-type ARR response activator
Arabidopsis thaliana, MapMan bin assignment (MapMan store resource 532)

Identifier: 11.4.2.4
Parent bin: Phytohormone action > cytokinin > perception and signal transduction

Genes assigned to this bin (10):
- RR1 (response regulator 1)
- RR2 (response regulator 2)
- RR21 (response regulator 21)
- RR13 (response regulator 13)
- RR10 (response regulator 10)
- RR14 (response regulator 14)
- ARR11 (response regulator 11)
- RR18 (response regulator 18)
- RR12 (response regulator 12)
- RR19 (response regulator 19)
